Oxidative Phosphorylation in Hymenobacter norwichensis DSM 15439
Subsystem of EMBL GEMs Hymenobacter norwichensis DSM 15439, a genome-scale metabolic model of Hymenobacter norwichensis DSM 15439. It holds 15 reactions and 22 genes.
The model file names no subsystems; reactions are grouped by the subsystem or pathway that their identifiers have in BiGG, VMH, KEGG or MetaCyc, so a group may be only a fragment of its pathway.

- 4 H+ [cytosol] + 0.5 O2 [periplasm] + 2 Ferrocytochrome c6 [periplasm] -> 2 H+ [periplasm] + H2O [periplasm] + 2 Ferricytochrome c6 [periplasm]. Cytochrome c oxidase, synechocystis (2 protons), encoded by WP_022822556.1 and WP_022822557.1 and WP_022822561.1.
- Ubiquinone-8 [cytosol] + D-Glucose [periplasm] + H2O [periplasm] -> Ubiquinol-8 [cytosol] + D-Gluconate [periplasm] + H+ [periplasm]. Glucose dehydrogenase (ubiquinone-8 as acceptor) (periplasm), encoded by WP_026880514.1 or WP_033369492.1.
- L-Lactate + Ubiquinone-8 -> Pyruvate + Ubiquinol-8 in the cytosol. L-Lactate dehydrogenase (ubiquinone) (EC 1.1.2.3), encoded by WP_022822288.1 and WP_022822992.1 and WP_022825341.1.
- H2O + Pyruvate + Ubiquinone-8 -> Acetate + CO2 + Ubiquinol-8 in the cytosol. Pyruvate oxidase, encoded by WP_022822437.1.
- L-Lactate + Menaquinone 8 -> Menaquinol 8 + Pyruvate in the cytosol. L-Lactate dehydrogenase (menaquinone) (EC 1.1.2.3), encoded by WP_022822288.1 and WP_022822992.1 and WP_022825341.1.
- H+ + Menaquinone 8 + Nicotinamide adenine dinucleotide - reduced -> Menaquinol 8 + Nicotinamide adenine dinucleotide in the cytosol. NADH dehydrogenase (menaquinone-8 & 0 protons), encoded by WP_022821768.1 or WP_022822052.1.
- H+ + Nicotinamide adenine dinucleotide - reduced + Ubiquinone-8 -> Nicotinamide adenine dinucleotide + Ubiquinol-8 in the cytosol. NADH dehydrogenase (ubiquinone-8 ), encoded by WP_022821768.1.
- H+ + Nicotinamide adenine dinucleotide phosphate - reduced + Ubiquinone-8 -> Nicotinamide adenine dinucleotide phosphate + Ubiquinol-8 in the cytosol. NADPH Quinone Reductase (Ubiquinone-8), encoded by WP_022823328.1 or WP_022826394.1.
- H+ + Menaquinone 8 + Nicotinamide adenine dinucleotide phosphate - reduced -> Menaquinol 8 + Nicotinamide adenine dinucleotide phosphate in the cytosol. NADPH Quinone Reductase (Menaquinone-8), encoded by WP_022822052.1 or WP_022826394.1.
- H+ + Nicotinamide adenine dinucleotide phosphate - reduced + Ubiquinone -> Nicotinamide adenine dinucleotide phosphate + Ubiquinol in the cytosol. QRr, encoded by WP_022824899.1.
- H+ + Nicotinamide adenine dinucleotide phosphate - reduced + Oxidized thioredoxin -> Nicotinamide adenine dinucleotide phosphate + Reduced thioredoxin in the cytosol. Thioredoxin reductase (NADPH) (EC 1.8.1.9), encoded by WP_022822306.1 or WP_022823685.1 or WP_022823751.1 or WP_022825025.1 or WP_022825269.1 or WP_022825652.1 or (WP_022822371.1 and WP_022823751.1) or (WP_022823751.1 and WP_084708494.1).
- Ubiquinol-8 [cytosol] + 2 H+ [periplasm] + Thiosulfate [periplasm] -> 2 H+ [cytosol] + Ubiquinone-8 [cytosol] + Hydrogen sulfide [periplasm] + Sulfite [periplasm]. Thiosulfate Dehydrogenase ubiquinone 8  periplasm, no gene assigned.
- 2-Demethylmenaquinol 8 [cytosol] + Dimethyl sulfoxide [extracellular space] -> 2-Demethylmenaquinone 8 [cytosol] + Dimethyl sulfide [extracellular space] + H2O [extracellular space]. Dimethyl sulfoxide reductase (Demethylmenaquinol 8), no gene assigned.
- 2-Demethylmenaquinone 8 + H+ + Nicotinamide adenine dinucleotide - reduced -> 2-Demethylmenaquinol 8 + Nicotinamide adenine dinucleotide in the cytosol. NADH dehydrogenase (demethylmenaquinone-8 & 0 protons), encoded by WP_022821768.1.
- 2-Demethylmenaquinone 8 + H+ + Nicotinamide adenine dinucleotide phosphate - reduced -> 2-Demethylmenaquinol 8 + Nicotinamide adenine dinucleotide phosphate in the cytosol. NADPH Quinone Reductase (2-Demethylmenaquinone-8), encoded by WP_022826394.1.